# Mannose type O-glycan biosynthesis - Perca flavescens (yellow perch)
KEGG pathway pflv00515
Organism: Perca flavescens (yellow perch) (Eukaryotes > Animals > Fishes > other Teleostei)
The steps and any description are KEGG's general ones. This genome's genes are matched to them by orthology.
Class: Metabolism > Glycan biosynthesis and metabolism

O-glycan biosynthesis, mannose type (core M3) (module M00872, partly present):
1. Dolichyl phosphate D-mannose + [Protein]-L-serine => (Man)1 (Ser/Thr)1. Dolichyl phosphate D-mannose + [Protein]-L-serine <=> Dolichyl phosphate + G13027 (R07620, EC 2.4.1.109). Catalysed by dolichyl-phosphate-mannose-protein mannosyltransferase: pomt2 (114547354), 114552170.
2. (Man)1 (Ser/Thr)1 => (GlcNAc)1 (Man)1 (Ser/Thr)1. UDP-N-acetyl-D-glucosamine + G13027 <=> UDP + G13087 (R11407, EC 2.4.1.312). Catalysed by protein O-mannose beta-1,4-N-acetylglucosaminyltransferase: pomgnt2 (114557049).
3. (GlcNAc)1 (Man)1 (Ser/Thr)1 => O-mannose core M3. G13087 + UDP-N-acetyl-D-galactosamine <=> O-mannose core M3 + UDP (R12292, EC 2.4.1.313). Catalysed by beta-1,3-N-acetylgalactosaminyltransferase 2: b3galnt2 (114572511).
4. O-mannose core M3 => Phospho-core M3. O-mannose core M3 + ATP <=> Phospho-core M3 + ADP (R12293, EC 2.7.1.183). Catalysed by glycoprotein-mannosyl O6-kinase: pomk (114571045).
5. New starting compound: CTP + D-Ribitol 5-phosphate => CDP-ribitol. CTP + D-Ribitol 5-phosphate <=> Diphosphate + CDP-ribitol (R02921, EC 2.7.7.40). Catalysed by D-ribitol-5-phosphate cytidylyltransferase: crppa (114557749).
6. CDP-ribitol + Phospho-core M3 => (GalNAc)1 (GlcNAc)1 (Man)1 (Rib-ol)1 (P)2 (Ser/Thr)1. Phospho-core M3 + CDP-ribitol <=> G13093 + CMP (R12294, EC 2.7.8.-). Catalysed by fukutin: fktn (114571357).
7. (GalNAc)1 (GlcNAc)1 (Man)1 (Rib-ol)1 (P)2 (Ser/Thr)1 => (GalNAc)1 (GlcNAc)1 (Man)1 (Rib-ol)2 (P)3 (Ser/Thr)1. G13093 + CDP-ribitol <=> G13094 + CMP (R12295, EC 2.7.8.-). Catalysed by fukutin-related protein: fkrp (114552599).
8. (GalNAc)1 (GlcNAc)1 (Man)1 (Rib-ol)2 (P)3 (Ser/Thr)1 => (GalNAc)1 (GlcNAc)1 (Man)1 (Rib-ol)2 (Xyl)1 (P)3 (Ser/Thr)1. UDP-D-xylose + G13094 <=> UDP + G13095 (R12244, EC 2.4.2.61). Catalysed by alpha-dystroglycan beta1,4-xylosyltransferase: rxylt1 (114559947).
9. (GalNAc)1 (GlcNAc)1 (Man)1 (Rib-ol)2 (Xyl)1 (P)3 (Ser/Thr)1 => (GalNAc)1 (GlcA)1 (GlcNAc)1 (Man)1 (Rib-ol)2 (Xyl)1 (P)3 (Ser/Thr)1. G13095 + UDP-D-glucuronate <=> G13096 + UDP (R12296, EC 2.4.1.-). Catalysed by beta-1,4-glucuronyltransferase 1: b4gat1 (114545532).
10. (GalNAc)1 (GlcA)1 (GlcNAc)1 (Man)1 (Rib-ol)2 (Xyl)1 (P)3 (Ser/Thr)1 => (GalNAc)1 (GlcA)1 (GlcNAc)1 (Man)1 (Rib-ol)2 (Xyl)2 (P)3 (Ser/Thr)1. Reaction R12297. No gene is listed for this step.
11. (GalNAc)1 (GlcA)1 (GlcNAc)1 (Man)1 (Rib-ol)2 (Xyl)2 (P)3 (Ser/Thr)1 => (GalNAc)1 (GlcA)2 (GlcNAc)1 (Man)1 (Rib-ol)2 (Xyl)2 (P)3 (Ser/Thr)1. Reaction R12298. No gene is listed for this step.

Further reactions:
(Man)1 (Ser/Thr)1 => (GlcNAc)1 (Man)1 (Ser/Thr)1. UDP-N-acetyl-D-glucosamine + G13027 <=> UDP + G13026 (R07619, EC 2.4.1.-). Catalysed by beta-1,2-N-acetylglucosaminyltransferase: pomgnt1 (114561343).
(GlcNAc)1 (Man)1 (Ser/Thr)1 => (GlcNAc)2 (Man)1 (Ser/Thr)1. UDP-N-acetyl-D-glucosamine + G13026 <=> UDP + G13028 (R07621, EC 2.4.1.-). Catalysed by mannosyl alpha-1,6-glycoprotein beta-1,6-N-acetyl-glucosaminyltransferase, isozyme B: mgat5b (114563211), 114569312.

Other genes on the map:
b3gat1a (114552249): galactosylgalactosylxylosylprotein 3-beta-glucuronosyltransferase 1 isoform X1 [K00735; EC 2.4.1.135]
b3gat1b (114566225): galactosylgalactosylxylosylprotein 3-beta-glucuronosyltransferase 1-like [K00735; EC 2.4.1.135]
st3gal3a (114561203): CMP-N-acetylneuraminate-beta-1,4-galactoside alpha-2,3-sialyltransferase isoform X1 [K00781; EC 2.4.3.6]
st3gal3b (114565818): CMP-N-acetylneuraminate-beta-1,4-galactoside alpha-2,3-sialyltransferase-like isoform X1 [K00781; EC 2.4.3.6]
fut9a (114546824): alpha-(1,3)-fucosyltransferase 9 [K03663; EC 2.4.1.152]
114567778: alpha-(1,3)-fucosyltransferase 9-like [K03663; EC 2.4.1.152]
114567781: alpha-(1,3)-fucosyltransferase 9-like [K03663; EC 2.4.1.152]
114552862: galactoside alpha-1,3-fucosyltransferase 4 [K07632; EC 2.4.1.-]
114549363: beta-1,4-galactosyltransferase 2-like [K07966; EC 2.4.1.22, 2.4.1.90, 2.4.1.38, 2.4.1.-]
b4galt1l (114562966): beta-1,4-galactosyltransferase 1 [K07966; EC 2.4.1.22, 2.4.1.90, 2.4.1.38, 2.4.1.-]
b4galt2 (114565336): beta-1,4-galactosyltransferase 2 [K07967; EC 2.4.1.22, 2.4.1.90, 2.4.1.38, 2.4.1.-]
si:dkey-199f5.8 (114556938): beta-1,4-galactosyltransferase 3-like [K07968; EC 2.4.1.90, 2.4.1.38, 2.4.1.-]
b4galt3 (114558871): beta-1,4-galactosyltransferase 3-like [K07968; EC 2.4.1.90, 2.4.1.38, 2.4.1.-]
chst10 (114550927): carbohydrate 3-sulfotransferase 10 [K09674; EC 2.8.2.-]
b3gat2 (114572333): galactosylgalactosylxylosylprotein 3-beta-glucuronosyltransferase 2 [K10157; EC 2.4.1.135]
